IMP biosynthesis via de novo pathway in Rhizobium aethiopicum

Class: Purine metabolism. Proteins placed by automatic annotation (unreviewed entries).

Sub-pathway: IMP from 5-formamido-1-(5-phospho-D-ribosyl)imidazole-4-carboxamide
Step 1 of 1: IMP cyclohydrolase (EC 3.5.4.10); phosphoribosylaminoimidazolecarboxamide formyltransferase (EC 2.1.2.3). Genes: purH (GGD53_001202, A0A7W6ME44)
  IMP + H2O = 5-formamido-1-(5-phospho-D-ribosyl)imidazole-4-carboxamide [RHEA:18445]
  (6R)-10-formyltetrahydrofolate + 5-amino-1-(5-phospho-beta-D-ribosyl)imidazole-4-carboxamide = 5-formamido-1-(5-phospho-D-ribosyl)imidazole-4-carboxamide + (6S)-5,6,7,8-tetrahydrofolate [RHEA:22192]

Sub-pathway: N(1)-(5-phospho-D-ribosyl)glycinamide from 5-phospho-alpha-D-ribose 1-diphosphate
Step 1 of 2: amidophosphoribosyltransferase (EC 2.4.2.14). Genes: purF (GGD53_000509, A0A7W6MDX2)
  5-phospho-beta-D-ribosylamine + L-glutamate + diphosphate = 5-phospho-alpha-D-ribose 1-diphosphate + L-glutamine + H2O [RHEA:14905]
Step 2 of 2: phosphoribosylamine--glycine ligase (EC 6.3.4.13). Genes: purD (GGD53_006305, A0A7W6QEJ9)
  5-phospho-beta-D-ribosylamine + glycine + ATP = N(1)-(5-phospho-beta-D-ribosyl)glycinamide + ADP + phosphate + H(+) [RHEA:17453]

Sub-pathway: N(2)-formyl-N(1)-(5-phospho-D-ribosyl)glycinamide from N(1)-(5-phospho-D-ribosyl)glycinamide (10-formyl THF route)
Step 1 of 1: phosphoribosylglycinamide formyltransferase 1 (EC 2.1.2.2). Genes: purN (GGD53_000442, A0A7W6MCQ6)
  N(1)-(5-phospho-beta-D-ribosyl)glycinamide + (6R)-10-formyltetrahydrofolate = N(2)-formyl-N(1)-(5-phospho-beta-D-ribosyl)glycinamide + (6S)-5,6,7,8-tetrahydrofolate + H(+) [RHEA:15053]

Sub-pathway: 5-amino-1-(5-phospho-D-ribosyl)imidazole from N(2)-formyl-N(1)-(5-phospho-D-ribosyl)glycinamide
Step 1 of 2: phosphoribosylformylglycinamidine synthase (EC 6.3.5.3). Genes: purL (GGD53_005252, A0A7W6QCI0), purS (GGD53_005259, A0A7W6VRR7)
  N(2)-formyl-N(1)-(5-phospho-beta-D-ribosyl)glycinamide + L-glutamine + ATP + H2O = 2-formamido-N(1)-(5-O-phospho-beta-D-ribosyl)acetamidine + L-glutamate + ADP + phosphate + H(+) [RHEA:17129]
Step 1 of 2: phosphoribosylformylglycinamidine synthase (EC 6.3.5.3); glutaminase (EC 3.5.1.2). Genes: purQ (GGD53_005257, A0A7W6QCL4)
  N(2)-formyl-N(1)-(5-phospho-beta-D-ribosyl)glycinamide + L-glutamine + ATP + H2O = 2-formamido-N(1)-(5-O-phospho-beta-D-ribosyl)acetamidine + L-glutamate + ADP + phosphate + H(+) [RHEA:17129]
  L-glutamine + H2O = L-glutamate + NH4(+) [RHEA:15889]
Step 2 of 2: phosphoribosylformylglycinamidine cyclo-ligase (EC 6.3.3.1). Genes: purM (GGD53_000441, A0A7W6Q878)
  2-formamido-N(1)-(5-O-phospho-beta-D-ribosyl)acetamidine + ATP = 5-amino-1-(5-phospho-beta-D-ribosyl)imidazole + ADP + phosphate + H(+) [RHEA:23032]

Sub-pathway: 5-amino-1-(5-phospho-D-ribosyl)imidazole-4-carboxylate from 5-amino-1-(5-phospho-D-ribosyl)imidazole (N5-CAIR route)
Step 1 of 2: 5-(carboxyamino)imidazole ribonucleotide synthase (EC 6.3.4.18). Genes: purK (GGD53_001716, A0A7W6Q7K8)
  5-amino-1-(5-phospho-beta-D-ribosyl)imidazole + hydrogencarbonate + ATP = 5-carboxyamino-1-(5-phospho-D-ribosyl)imidazole + ADP + phosphate + 2 H(+) [RHEA:19317]
Step 2 of 2: 5-(carboxyamino)imidazole ribonucleotide mutase (EC 5.4.99.18). Genes: purE (GGD53_001717, A0A7W6Q839)
  5-carboxyamino-1-(5-phospho-D-ribosyl)imidazole + H(+) = 5-amino-1-(5-phospho-D-ribosyl)imidazole-4-carboxylate [RHEA:13193]

Sub-pathway: 5-amino-1-(5-phospho-D-ribosyl)imidazole-4-carboxamide from 5-amino-1-(5-phospho-D-ribosyl)imidazole-4-carboxylate
Step 1 of 2: phosphoribosylaminoimidazolesuccinocarboxamide synthase (EC 6.3.2.6). Genes: purC (GGD53_001847, A0A7W6MFG1), purC (GGD53_005260, A0A7W6VRV1)
  5-amino-1-(5-phospho-D-ribosyl)imidazole-4-carboxylate + L-aspartate + ATP = (2S)-2-[5-amino-1-(5-phospho-beta-D-ribosyl)imidazole-4-carboxamido]succinate + ADP + phosphate + 2 H(+) [RHEA:22628]
Step 2 of 2: adenylosuccinate lyase (EC 4.3.2.2). Genes: GGD53_005265 (A0A7W6QCL2)
  N(6)-(1,2-dicarboxyethyl)-AMP = fumarate + AMP [RHEA:16853]
  (2S)-2-[5-amino-1-(5-phospho-beta-D-ribosyl)imidazole-4-carboxamido]succinate = 5-amino-1-(5-phospho-beta-D-ribosyl)imidazole-4-carboxamide + fumarate [RHEA:23920]

Sub-pathway: formate from 10-formyl-5,6,7,8-tetrahydrofolate
Step 1 of 1: formyltetrahydrofolate deformylase (EC 3.5.1.10). Genes: purU (GGD53_004038, A0A7W6MJE8), purU (GGD53_004214, A0A7W6VQI8)
  (6R)-10-formyltetrahydrofolate + H2O = (6S)-5,6,7,8-tetrahydrofolate + formate + H(+) [RHEA:19833]
